7-cyano-7-deazaguanine biosynthesis in Paludifilum halophilum

Class: Purine metabolism. Proteins placed by automatic annotation (unreviewed entries).

Member: 6-carboxytetrahydropterin synthase (EC 4.1.2.50). Genes: queD (CHM34_11170, A0A235B779)
  7,8-dihydroneopterin 3'-triphosphate + H2O = 6-carboxy-5,6,7,8-tetrahydropterin + triphosphate + acetaldehyde + 2 H(+) [RHEA:27966]
Member: 7-carboxy-7-deazaguanine synthase (EC 4.3.99.3). Genes: queE (CHM34_11165, A0A235B582)
  6-carboxy-5,6,7,8-tetrahydropterin + H(+) = 7-carboxy-7-carbaguanine + NH4(+) [RHEA:27974]
Member: 7-cyano-7-deazaguanine synthase (EC 6.3.4.20). Genes: queC (CHM34_11160, A0A235B589)
  7-carboxy-7-carbaguanine + NH4(+) + 2 ATP = 7-cyano-7-carbaguanine + 2 AMP + 2 diphosphate + 2 H(+) [RHEA:27982]
